Metabolic network rhea_NITMS of Nitrosopumilus maritimus (strain SCM1): one group of reactions.

- hydroxymethylbilane synthase: hydroxymethylbilane + 4 NH4(+) <=> 4 porphobilinogen + H2O [generic compartment 1]. Genes: hemC
- 3-phosphoshikimate 1-carboxyvinyltransferase: 3-phosphoshikimate + phosphoenolpyruvate <=> 5-O-(1-carboxyvinyl)-3-phosphoshikimate + phosphate [generic compartment 1]. Genes: aroA
- phosphoglycerol geranylgeranyltransferase: diphosphate + sn-3-O-(geranylgeranyl)glycerol 1-phosphate <=> sn-glycerol 1-phosphate + (2E,6E,10E)-geranylgeranyl diphosphate [generic compartment 1]. Genes: NMAR_RS09585

Group: Transferases: transferring alkyl or aryl groups, other than methyl groups (EC 2.5)
